EMBL GEMs Coleofasciculus chthonoplastes PCC 7420: Transport, Outer Membrane
Organism: Coleofasciculus chthonoplastes PCC 7420
10 reactions and 1 gene.
The model file names no subsystems; reactions are grouped by the subsystem or pathway that their identifiers have in BiGG, VMH, KEGG or MetaCyc, so a group may be only a fragment of its pathway.

- 3-Methylbutanoic acid [extracellular space] <-> 3-Methylbutanoic acid [periplasm]. 3-methylbutanoic acid transport via diffusion (extracellular to periplasm), encoded by WP_006099766.1.
- 3-Oxoadipate [extracellular space] <-> 3-Oxoadipate [periplasm]. 3OXOADPt LPAREN ex RPAREN, no gene assigned.
- Fe-enterobactin [extracellular space] + H+ [periplasm] -> H+ [cytosol] + Fe-enterobactin [periplasm]. Fe-enterobactin transport via ton system (extracellular), no gene assigned.
- Guanine [extracellular space] <-> Guanine [periplasm]. Guanine transport via diffusion (extracellular to periplasm), encoded by WP_006099766.1.
- Bicarbonate [extracellular space] <-> Bicarbonate [periplasm]. Bicarbonate transport via diffusion (extracellular to periplasm), no gene assigned.
- Isobutyrate [extracellular space] <-> Isobutyrate [periplasm]. Isobutyrate transport via diffusion (extracellular to periplasm), encoded by WP_006099766.1.
- KDO(2)-lipid IV(A) [periplasm] -> KDO(2)-lipid IV(A) [extracellular space]. KDO(2)-lipid IV A transport via vector (periplasm to extracellular), no gene assigned.
- Oxalate [extracellular space] <-> Oxalate [periplasm]. Oxalate:Formate antiporter (extracellular to periplasm), encoded by WP_006099766.1.
- H+ [periplasm] + Salmochelin-S4-Fe-III [extracellular space] -> H+ [cytosol] + Salmochelin-S4-Fe-III [periplasm]. Salmochelin S4 Fe III transport via ton system extracellular, no gene assigned.
- Toluene [extracellular space] <-> Toluene [periplasm]. Toluene  outer membrane porin transport, encoded by WP_006099766.1.